# Notch signaling pathway - Aotus nancymaae (Ma's night monkey)
KEGG pathway anan04330
Organism: Aotus nancymaae (Ma's night monkey) (Eukaryotes > Animals > Mammals > Primates)
Derived from the reference map by orthology, which does not show that the pathway is active here.
Class: Environmental Information Processing > Signal transduction

The Notch signaling pathway is an evolutionarily conserved, intercellular signaling mechanism essential for proper embryonic development in all metazoan organisms in the Animal kingdom. The Notch proteins (Notch1-Notch4 in vertebrates) are single-pass receptors that are activated by the Delta (or Delta-like) and Jagged/Serrate families of membrane-bound ligands. They are transported to the plasma membrane as cleaved, but otherwise intact polypeptides. Interaction with ligand leads to two additional proteolytic cleavages that liberate the Notch intracellular domain (NICD) from the plasma membrane. The NICD translocates to the nucleus, where it forms a complex with the DNA binding protein CSL, displacing a histone deacetylase (HDAc)-co-repressor (CoR) complex from CSL. Components of an activation complex, such as MAML1 and histone acetyltransferases (HATs), are recruited to the NICD-CSL complex, leading to the transcriptional activation of Notch target genes.

## Interactions and regulation (reference wiring, genes placed by orthology)
  LFNG/RFNG/MFNG activates and inhibits NOTCH1 group (NOTCH1, NOTCH2, NOTCH3, NOTCH4).
  NOTCH1 group activates DTX2 group (DTX2, DTX1, DTX3, DTX4, DTX3L).
  NOTCH1 group is linked to RBPJL/RBPJ via Notch intracellular domain.
  RBPJL/RBPJ induces expression of HES1/HES5, PTCRA, HEYL/HEY1/HEY2 and NRARP/110569590 [NRARP].
  RBPJL/RBPJ binds SNW1/135274589 [SNW1].
  DLL4/DLL1/105723395 [DLL] activates NOTCH1 group.
  JAG1/JAG2 activates and inhibits NOTCH1 group.
  ADAM17 activates NOTCH1 group.
  NUMB/NUMBL inhibits NOTCH1 group.
  ITCH inhibits NOTCH1 group by ubiquitination.
  The complex of APH1B/APH1A + PSEN1/PSEN2 + PSENEN + NCSTN activates NOTCH1 group.
  CREBBP group (CREBBP, EP300, KAT2A, KAT2B) activates RBPJL/RBPJ.
  DVL3/DVL2/DVL1 inhibits NOTCH1 group.
  SPEN inhibits RBPJL/RBPJ.
  The complex of HDAC1/HDAC2 + CTBP2/CTBP1/135269456 [CTBP] inhibits RBPJL/RBPJ.
  HES1 inhibits RBPJL/RBPJ.
  The complex of HDAC1/HDAC2 + TLE2 group (TLE2, TLE6, TLE3, TLE4, TLE7, 105725260 [GRO]) inhibits RBPJL/RBPJ.
  The complex of HDAC1/HDAC2 + CIRSR + NCOR2 inhibits RBPJL/RBPJ.
  NRARP/110569590 [NRARP] inhibits RBPJL/RBPJ.
  ATXN1L/ATXN1 inhibits RBPJL/RBPJ.

## Genes
  DVL3 (105720661): segment polarity protein dishevelled [K02353]
  DVL2 (105720770): segment polarity protein dishevelled [K02353]
  DVL1 (105727794): segment polarity protein dishevelled [K02353]
  NOTCH1 (105712171): Notch 1 [K02599]
  CTBP2 (105717956): (RefSeq) C-terminal-binding protein 2 isoform X3 [K04496; EC 1.1.1.428]
  CTBP1 (105727149): (RefSeq) C-terminal-binding protein 1 isoform X1 [K04496; EC 1.1.1.428]
  135269456: C-terminal-binding protein 1-like [K04496; EC 1.1.1.428]
  TLE2 (105705854): groucho [K04497]
  TLE6 (105705855): groucho [K04497]
  TLE3 (105716585): groucho [K04497]
  TLE4 (105725257): groucho [K04497]
  105725260: groucho [K04497]
  TLE7 (135277209): groucho [K04497]
  CREBBP (105709784): E1A/CREB-binding protein [K04498; EC 2.3.1.48]
  EP300 (105721760): E1A/CREB-binding protein [K04498; EC 2.3.1.48]
  PSEN1 (105707273): presenilin 1 [K04505; EC 3.4.23.-]
  PSEN2 (105722330): presenilin 2 [K04522; EC 3.4.23.-]
  ITCH (105719213): (RefSeq) E3 ubiquitin-protein ligase Itchy homolog isoform X2 [K05632; EC 2.3.2.26]
  LFNG (105707558): fringe [K05948; EC 2.4.1.222]
  RFNG (105717461): fringe [K05948; EC 2.4.1.222]
  MFNG (105721768): fringe [K05948; EC 2.4.1.222]
  105723395: delta [K06051]
  DLL4 (105724119): delta [K06051]
  DLL1 (105726452): delta [K06051]
  JAG1 (105719379): jagged-1 [K06052]
  RBPJL (105727452): recombining binding protein suppressor of hairless [K06053]
  RBPJ (105730923): recombining binding protein suppressor of hairless [K06053]
  HES1 (105714829): hairy and enhancer of split 1 [K06054]
  HES5 (110567475): hairy and enhancer of split 5 [K06055]
  PTCRA (105714641): pre T-cell antigen receptor alpha [K06056]
  NUMB (105707243): (RefSeq) protein numb homolog isoform X1 [K06057]
  NUMBL (105723428): (RefSeq) numb-like protein isoform X1 [K06057]
  DTX2 (105714886): deltex [K06058; EC 2.3.2.27]
  DTX1 (105728832): deltex [K06058; EC 2.3.2.27]
  DTX3 (105729106): deltex [K06058; EC 2.3.2.27]
  DTX4 (105730316): deltex [K06058; EC 2.3.2.27]
  DTX3L (105733649): deltex [K06058; EC 2.3.2.27]
  ADAM17 (105707756): disintegrin and metalloproteinase domain-containing protein 17 [K06059; EC 3.4.24.86]
  KAT2A (105711349): histone acetyltransferase [K06062; EC 2.3.1.48]
  KAT2B (105727076): histone acetyltransferase [K06062; EC 2.3.1.48]
  SNW1 (105734125): (RefSeq) SNW domain-containing protein 1 isoform X1 [K06063]
  135274589: LOW QUALITY PROTEIN: SNW domain-containing protein 1-like [K06063]
  NCOR2 (105713424): nuclear receptor co-repressor 2 [K06065]
  CIRSR (105724039): CBF1 interacting corepressor [K06066]
  HDAC1 (105709086): histone deacetylase 1/2 [K06067; EC 3.5.1.98]
  HDAC2 (105722715): histone deacetylase 1/2 [K06067; EC 3.5.1.98]
  PSENEN (105707065): presenilin enhancer 2 [K06170]
  NCSTN (105715354): nicastrin [K06171]
  APH1B (105710685): gamma-secretase subunit APH-1 [K06172]
  APH1A (105724197): gamma-secretase subunit APH-1 [K06172]
  HEYL (105708038): hairy and enhancer of split related with YRPW motif [K09091]
  HEY1 (105716328): hairy and enhancer of split related with YRPW motif [K09091]
  HEY2 (105733349): hairy and enhancer of split related with YRPW motif [K09091]
  NOTCH2 (105721700): Notch 2 [K20994]
  NOTCH3 (105720937): Notch 3 [K20995]
  NOTCH4 (105706333): Notch 4 [K20996]
  JAG2 (105730130): jagged-2 [K21635]
  ATXN1L (105706781): ataxin-1 [K23616]
  ATXN1 (105731505): ataxin-1 [K23616]
  SPEN (105708468): Msx2-interacting protein [K25100]
  110569590: Notch-regulated ankyrin repeat-containing protein [K26480]
  NRARP (135270538): Notch-regulated ankyrin repeat-containing protein [K26480]
